Pyrimidine catabolism in Lactobacillus apodemi DSM 16634 JCM 16172
Subsystem of AGORA2 Lactobacillus apodemi DSM 16634 JCM 16172, a genome-scale metabolic model of Lactobacillus apodemi DSM 16634 JCM 16172, version 2.01. It holds 4 reactions and 3 genes.
Reactions are grouped by the subsystem they have in other AGORA2 strains.

reaction | equation | compartment | EC | gene rule | PMID
DCMP Deaminase | dCMP + H2O + H+ <-> dUMP + Ammonium | cytoplasm | 3.5.4.12 | FC32_RS09285 | -
DUTP Diphosphatase | dUTP + H2O -> dUMP + H+ + Diphosphate | cytoplasm | 3.6.1.-, 3.6.1.23, 3.6.1.9 | FC32_RS03180 | -
Pyrimidine-Nucleoside Phosphorylase (Uracil) | phosphate + Uridine <-> alpha-D-Ribose 1-phosphate + uracil | cytoplasm | 2.4.2.2, 2.4.2.3 | FC32_RS04735 | -
pyrimidine nucleoside phosphorylase cytosine | cytosine + alpha-D-Ribose 1-phosphate <-> Cytidine + phosphate | cytoplasm | 2.4.2.2 | FC32_RS04735 | -